A KEGG organism pathway
Organism: Niallia circulans (Prokaryotes > Bacteria > Bacilli > Niallia)
Genes are placed on KEGG's reference pathway by orthology. The organism may not use every step.

## Reactions
- 2-Phosphoglycolate => Glycolate. 2-Phosphoglycolate + H2O <=> Glycolate + Orthophosphate (R01334, EC 3.1.3.18). Catalysed by phosphoglycolate phosphatase: C2I06_13205, C2I06_01260.
- Hydrogen peroxide => Oxygen. 2 Hydrogen peroxide <=> Oxygen + 2 H2O (R00009, EC 1.11.1.6). Catalysed by catalase: C2I06_13100, C2I06_17685, C2I06_06355.
- Glycine => L-Serine. 5,10-Methylenetetrahydrofolate + Glycine + H2O <=> Tetrahydrofolate + L-Serine (R00945, EC 2.1.2.1). Catalysed by glycine hydroxymethyltransferase: C2I06_16775.
- Glycine => Ammonia. Glycine + Tetrahydrofolate + NAD+ <=> 5,10-Methylenetetrahydrofolate + Ammonia + CO2 + NADH + H+ (R01221, EC 1.4.1.27). Catalysed by glycine cleavage system P protein (glycine dehydrogenase) subunit 1: C2I06_09315; glycine cleavage system P protein (glycine dehydrogenase) subunit 2: C2I06_09310; dihydrolipoyl dehydrogenase: lpdA (C2I06_04935), lpdA (C2I06_09015), lpdA (C2I06_02730); glycine cleavage system T protein (aminomethyltransferase): gcvT (C2I06_09320); glycine cleavage system H protein: gcvH (C2I06_12800).
- Acetyl-CoA + Oxaloacetate <=> Citrate. Citrate + CoA <=> Acetyl-CoA + H2O + Oxaloacetate (R00351, EC 2.3.3.1). Catalysed by citrate synthase: C2I06_11415.
- Citrate <=> cis-Aconitate. Citrate <=> cis-Aconitate + H2O (R01325, EC 4.2.1.3). Catalysed by aconitate hydratase: acnA (C2I06_05655).
- cis-Aconitate <=> Isocitrate. Isocitrate <=> cis-Aconitate + H2O (R01900, EC 4.2.1.3). Catalysed by aconitate hydratase: acnA.
- L-Glutamate => L-Glutamine. ATP + L-Glutamate + Ammonia <=> ADP + Orthophosphate + L-Glutamine (R00253, EC 6.3.1.2). Catalysed by glutamine synthetase: glnA (C2I06_05330), glnA (C2I06_05680).
- D-Glycerate => 2-Phospho-D-glycerate. D-Glycerate + ATP <=> 2-Phospho-D-glycerate + ADP (R08572, EC 2.7.1.165). Catalysed by glycerate 2-kinase: C2I06_14755.
- Acetate => Acetyl-CoA. ATP + Acetate + CoA <=> AMP + Diphosphate + Acetyl-CoA (R00235, EC 6.2.1.1). Catalysed by acetyl-CoA synthetase: C2I06_17765, C2I06_11665.
- 4-Hydroxy-2-oxoglutarate <=> Pyruvate + Glyoxylate (R00470, EC 4.1.3.42). Catalysed by 2-dehydro-3-deoxyphosphogluconate aldolase / (4S)-4-hydroxy-2-oxoglutarate aldolase: C2I06_12710, C2I06_15625, C2I06_15380, C2I06_01585.

Name of this pathway: Glyoxylate and dicarboxylate metabolism - Niallia circulans
KEGG pathway bcir00630
Class: Metabolism > Carbohydrate metabolism

## Modules complete in this genome
- Glycine cleavage system (M00621)
